# Cellular respiration > tricarboxylic acid cycle > succinate dehydrogenase complex > assembly > flavinylation factor (SDHAF2)

Organism: Zoysia japonica ssp. nagirizaki
Source: MapMan bin assignment (PLAZA 5.0)

Genes assigned to this bin (2):
- Zjn_sc00052.1.g00390.1.am.mkhc
- Zjn_sc00087.1.g01080.1.am.mkhc

Identifier: 2.3.6.2.1
Parent bin: Cellular respiration > tricarboxylic acid cycle > succinate dehydrogenase complex > assembly
